Pathway: Methane metabolism - Devosia rhizoryzae
KEGG pathway drh00680
Organism: Devosia rhizoryzae (Prokaryotes > Bacteria > Alphaproteobacteria > Devosia)
Projected from a reference pathway through KEGG orthologs, so not all of it need apply to this organism.
Class: Metabolism > Energy metabolism

[Serine biosynthesis, glycerate-3P => serine (module M00020, complete in this genome)]
(1) 3-Phospho-D-glycerate => 3-Phosphonooxypyruvate. 3-Phospho-D-glycerate + NAD+ <=> 3-Phosphonooxypyruvate + NADH + H+ (R01513, EC 1.1.1.95). Catalysed by D-3-phosphoglycerate dehydrogenase / 2-oxoglutarate reductase: JI748_00890, JI748_11635.
(2) 3-Phosphonooxypyruvate => O-Phospho-L-serine. O-Phospho-L-serine + 2-Oxoglutarate <=> 3-Phosphonooxypyruvate + L-Glutamate (R04173, EC 2.6.1.52). Catalysed by phosphoserine aminotransferase: JI748_00895.
(3) O-Phospho-L-serine => L-Serine. O-Phospho-L-serine + H2O <=> L-Serine + Orthophosphate (R00582, EC 3.1.3.3). Catalysed by phosphoserine phosphatase: serB (JI748_04150).

[Formaldehyde assimilation, serine pathway (module M00346, partly present)]
(1) Glycine => L-Serine. 5,10-Methylenetetrahydrofolate + Glycine + H2O <=> Tetrahydrofolate + L-Serine (R00945, EC 2.1.2.1). Catalysed by glycine hydroxymethyltransferase: JI748_08065.
(2) L-Serine => Hydroxypyruvate. L-Serine + Glyoxylate <=> Hydroxypyruvate + Glycine (R00588, EC 2.6.1.45). Catalysed by alanine-glyoxylate transaminase / serine-glyoxylate transaminase / serine-pyruvate transaminase: JI748_11695.
(3) Hydroxypyruvate => D-Glycerate. Reaction R01388. No gene is listed for this step.
(4) D-Glycerate => 2-Phospho-D-glycerate. D-Glycerate + ATP <=> 2-Phospho-D-glycerate + ADP (R08572, EC 2.7.1.165). Catalysed by glycerate 2-kinase: JI748_13580.
(5) 2-Phospho-D-glycerate <=> Phosphoenolpyruvate. 2-Phospho-D-glycerate <=> Phosphoenolpyruvate + H2O (R00658, EC 4.2.1.11). Catalysed by enolase 1/2/3: eno (JI748_06215).
(6) Phosphoenolpyruvate => Oxaloacetate. Reaction R00345. No gene is listed for this step.
(7) Oxaloacetate => (S)-Malate. (S)-Malate + NAD+ <=> Oxaloacetate + NADH + H+ (R00342, EC 1.1.1.37). Catalysed by malate dehydrogenase: mdh (JI748_01760).
(8) (S)-Malate => L-Malyl-CoA. Reaction R01256. No gene is listed for this step.
(9) L-Malyl-CoA => Glyoxylate. Reaction R00473. No gene is listed for this step.
(10) Glyoxylate => Glycine. Reaction R00588 (JI748_11695), as in step 2 of module M00346.

[Further reactions]
Acetate <=> Acetyl-CoA. ATP + Acetate + CoA <=> AMP + Diphosphate + Acetyl-CoA (R00235, EC 6.2.1.1). Catalysed by acetyl-CoA synthetase: acs (JI748_04320).
Coenzyme F420-0 => Coenzyme F420-1. Coenzyme F420-0 + GTP + L-Glutamate <=> Coenzyme F420-1 + GDP + Orthophosphate (R09399, EC 6.3.2.31). Catalysed by coenzyme F420-0:L-glutamate ligase / coenzyme F420-1:gamma-L-glutamate ligase: cofE (JI748_01615).
Coenzyme F420-1 => Coenzyme F420. Coenzyme F420-1 + GTP + L-Glutamate <=> Coenzyme F420 + GDP + Orthophosphate (R09400, EC 6.3.2.34). Catalysed by coenzyme F420-0:L-glutamate ligase / coenzyme F420-1:gamma-L-glutamate ligase: cofE.
(2R)-3-Sulfolactate => 3-Sulfopyruvate. (2R)-3-Sulfolactate + NAD+ <=> 3-Sulfopyruvate + NADH + H+ (R07136, EC 1.1.1.37). Catalysed by malate dehydrogenase: mdh.
Glycerone phosphate <=> D-Fructose 1,6-bisphosphate. D-Fructose 1,6-bisphosphate <=> Glycerone phosphate + D-Glyceraldehyde 3-phosphate (R01068, EC 4.1.2.13). Catalysed by fructose-bisphosphate aldolase, class I: JI748_01350.
D-Fructose 1,6-bisphosphate => D-Fructose 6-phosphate. D-Fructose 1,6-bisphosphate + H2O <=> D-Fructose 6-phosphate + Orthophosphate (R00762, EC 3.1.3.11). Catalysed by fructose-1,6-bisphosphatase I: JI748_08655; fructose-1,6-bisphosphatase II / sedoheptulose-1,7-bisphosphatase: glpX (JI748_07800).
Methanol => Formaldehyde. Methanol + 2 Ferricytochrome cL <=> Formaldehyde + 2 Ferrocytochrome cL + 2 H+ (R01146, EC 1.1.2.10). Catalysed by lanthanide-dependent methanol dehydrogenase: JI748_03070.
L-Serine => 5,10-Methylenetetrahydromethanopterin. L-Serine + 5,6,7,8-Tetrahydromethanopterin <=> 5,10-Methylenetetrahydromethanopterin + Glycine + H2O (R09099, EC 2.1.2.1). Catalysed by glycine hydroxymethyltransferase: JI748_08065.
2-Phospho-D-glycerate <=> 3-Phospho-D-glycerate (R01518, EC 5.4.2.11). Catalysed by 2,3-bisphosphoglycerate-dependent phosphoglycerate mutase: JI748_15350.
S-(Hydroxymethyl)glutathione => S-Formylglutathione. S-(Hydroxymethyl)glutathione + NAD+ <=> S-Formylglutathione + NADH + H+ (R06983, EC 1.1.1.284). Catalysed by S-(hydroxymethyl)glutathione dehydrogenase / alcohol dehydrogenase: JI748_05275.

[Modules complete in this genome]
Serine biosynthesis, glycerate-3P => serine (M00020)
